Pathway: Chemical carcinogenesis - DNA adducts - Ursus americanus (American black bear)
KEGG pathway uar05204
Organism: Ursus americanus (American black bear) (Eukaryotes > Animals > Mammals > Carnivora)
Projected from a reference pathway through KEGG orthologs, so not all of it need apply to this organism.
Class: Human Diseases > Cancer: overview

Genes:
  123775789: carbonyl reductase [NADPH] 1 [K00079; EC 1.1.1.184, 1.1.1.189, 1.1.1.197]
  123784231: carbonyl reductase [NADPH] 1-like [K00079; EC 1.1.1.184, 1.1.1.189, 1.1.1.197]
  123784232: LOW QUALITY PROTEIN: carbonyl reductase [NADPH] 1-like [K00079; EC 1.1.1.184, 1.1.1.189, 1.1.1.197]
  123784385: carbonyl reductase [NADPH] 1-like [K00079; EC 1.1.1.184, 1.1.1.189, 1.1.1.197]
  123786548: carbonyl reductase [NADPH] 1-like [K00079; EC 1.1.1.184, 1.1.1.189, 1.1.1.197]
  123786550: carbonyl reductase [NADPH] 1-like [K00079; EC 1.1.1.184, 1.1.1.189, 1.1.1.197]
  123786552: LOW QUALITY PROTEIN: carbonyl reductase [NADPH] 1-like [K00079; EC 1.1.1.184, 1.1.1.189, 1.1.1.197]
  123786553: LOW QUALITY PROTEIN: carbonyl reductase [NADPH] 1-like [K00079; EC 1.1.1.184, 1.1.1.189, 1.1.1.197]
  123786554: LOW QUALITY PROTEIN: carbonyl reductase [NADPH] 1-like [K00079; EC 1.1.1.184, 1.1.1.189, 1.1.1.197]
  123802675: carbonyl reductase [NADPH] 1-like [K00079; EC 1.1.1.184, 1.1.1.189, 1.1.1.197]
  123802676: carbonyl reductase [NADPH] 1-like [K00079; EC 1.1.1.184, 1.1.1.189, 1.1.1.197]
  123804157: LOW QUALITY PROTEIN: carbonyl reductase [NADPH] 1-like [K00079; EC 1.1.1.184, 1.1.1.189, 1.1.1.197]
  123780321: arylamine N-acetyltransferase 1 [K00622; EC 2.3.1.5]
  123775894: UDP-glucuronosyltransferase 2B31 [K00699; EC 2.4.1.17]
  123779326: UDP-glucuronosyltransferase 2B31-like [K00699; EC 2.4.1.17]
  123786693: UDP-glucuronosyltransferase 2C1-like [K00699; EC 2.4.1.17]
  123786701: UDP-glucuronosyltransferase 2A3-like isoform X1 [K00699; EC 2.4.1.17]
  UGT2A1 (123786709): UDP-glucuronosyltransferase 2A1 isoform X1 [K00699; EC 2.4.1.17]
  123789365: UDP-glucuronosyltransferase 2B31-like [K00699; EC 2.4.1.17]
  123790044: UDP-glucuronosyltransferase 1A1-like isoform X1 [K00699; EC 2.4.1.17]
  123790096: UDP-glucuronosyltransferase 1A7-like [K00699; EC 2.4.1.17]
  123790097: UDP-glucuronosyltransferase 1A8-like [K00699; EC 2.4.1.17]
  123790098: LOW QUALITY PROTEIN: UDP-glucuronosyltransferase 1A9-like [K00699; EC 2.4.1.17]
  123790099: LOW QUALITY PROTEIN: UDP-glucuronosyltransferase 1A9-like [K00699; EC 2.4.1.17]
  123790117: UDP-glucuronosyltransferase 1A9-like [K00699; EC 2.4.1.17]
  123790126: UDP-glucuronosyltransferase 1A3-like [K00699; EC 2.4.1.17]
  MGST1 (123781726): microsomal glutathione S-transferase 1 [K00799; EC 2.5.1.18]
  MGST2 (123793269): microsomal glutathione S-transferase 2 [K00799; EC 2.5.1.18]
  GSTM3 (123794950): glutathione S-transferase Mu 3 [K00799; EC 2.5.1.18]
  123795096: glutathione S-transferase Mu 1-like [K00799; EC 2.5.1.18]
  123795097: glutathione S-transferase Mu 1-like [K00799; EC 2.5.1.18]
  123795098: glutathione S-transferase Mu 1 [K00799; EC 2.5.1.18]
  123795099: glutathione S-transferase Mu 1-like [K00799; EC 2.5.1.18]
  123795542: glutathione S-transferase A3-like [K00799; EC 2.5.1.18]
  123795557: glutathione S-transferase A4-like [K00799; EC 2.5.1.18]
  123795558: glutathione S-transferase A1-like [K00799; EC 2.5.1.18]
  GSTA4 (123795565): glutathione S-transferase A4 [K00799; EC 2.5.1.18]
  123795620: glutathione S-transferase theta-3-like isoform X1 [K00799; EC 2.5.1.18]
  123795622: glutathione S-transferase theta-1 [K00799; EC 2.5.1.18]
  123795623: glutathione S-transferase theta-1-like [K00799; EC 2.5.1.18]
  123795624: glutathione S-transferase theta-4-like [K00799; EC 2.5.1.18]
  123795625: glutathione S-transferase theta-2B-like isoform X1 [K00799; EC 2.5.1.18]
  GSTO1 (123795936): glutathione S-transferase omega-1 [K00799; EC 2.5.1.18]
  123795938: glutathione S-transferase omega-2 [K00799; EC 2.5.1.18]
  MGST3 (123800140): microsomal glutathione S-transferase 3 [K00799; EC 2.5.1.18]
  123784598: sulfotransferase 1A1 [K01014; EC 2.8.2.1]
  EPHX1 (123791844): epoxide hydrolase 1 [K01253; EC 3.3.2.9]
  HPGDS (123788557): hematopoietic prostaglandin D synthase isoform X1 [K04097; EC 5.3.99.2, 2.5.1.18]
  123790682: cytochrome P450 1A1 [K07408; EC 1.14.14.1]
  123790681: cytochrome P450 1A2 isoform X1 [K07409; EC 1.14.14.1]
  CYP1B1 (123799824): cytochrome P450 1B1 [K07410; EC 1.14.14.1]
  123777781: cytochrome P450 2C41-like [K07413; EC 1.14.14.1]
  123783991: LOW QUALITY PROTEIN: cytochrome P450 2C21-like [K07413; EC 1.14.14.1]
  123783992: cytochrome P450 2C21-like [K07413; EC 1.14.14.1]
  123783994: cytochrome P450 2C21-like [K07413; EC 1.14.14.1]
  123791300: cytochrome P450 2C41-like [K07413; EC 1.14.14.1]
  123800006: cytochrome P450 2C23-like [K07413; EC 1.14.14.1]
  123800347: cytochrome P450 2C41-like isoform X1 [K07413; EC 1.14.14.1]
  CYP2E1 (123800068): cytochrome P450 2E1 [K07415; EC 1.14.14.-]
  123777260: cytochrome P450 3A12-like [K07424; EC 1.14.14.1]
  123777277: cytochrome P450 3A12 [K07424; EC 1.14.14.1]
  123777328: cytochrome P450 3A12-like [K07424; EC 1.14.14.1]
  PTGS2 (123801412): prostaglandin G/H synthase 2 [K11987; EC 1.14.99.1]
  GSTK1 (123788839): glutathione S-transferase kappa 1 [K13299; EC 2.5.1.18]
  123797546: LOW QUALITY PROTEIN: glutathione S-transferase kappa 1-like [K13299; EC 2.5.1.18]
  HSD11B1L (123779007): hydroxysteroid 11-beta-dehydrogenase 1-like protein [K15680; EC 1.1.1.146]
  HSD11B1 (123785812): corticosteroid 11-beta-dehydrogenase isozyme 1 isoform X1 [K15680; EC 1.1.1.146]
  GSTP1 (123778509): glutathione S-transferase P-like [K23790; EC 2.5.1.18]
  123778513: glutathione S-transferase P isoform X1 [K23790; EC 2.5.1.18]
  123791569: LOW QUALITY PROTEIN: glutathione S-transferase P-like [K23790; EC 2.5.1.18]
